Cell cycle organisation > mitosis and meiosis > chromosome segregation > centromere assembly and maintenance > histone H3 variant (CENH3)
Helianthus annuus, MapMan bin assignment (PLAZA 5.0)

Identifier: 13.3.2.2.3
Parent bin: Cell cycle organisation > mitosis and meiosis > chromosome segregation > centromere assembly and maintenance

Genes assigned to this bin (2):
- HanXRQChr14g0447561
- HanXRQChr15g0483711
